UMP biosynthesis via de novo pathway in Junco hyemalis

Class: Pyrimidine metabolism. Proteins placed by automatic annotation (unreviewed entries).

Sub-pathway: orotate from (S)-dihydroorotate (quinone route)
Step 1 of 1: dihydroorotate dehydrogenase (quinone) (EC 1.3.5.2). Genes: ENSJHYG00000010852.1 (A0A8C5J792)
  (S)-dihydroorotate + a quinone = orotate + a quinol [RHEA:30187]

Sub-pathway: UMP from orotate
Step 2 of 2: orotidine-5'-phosphate decarboxylase (EC 4.1.1.23); orotate phosphoribosyltransferase (EC 2.4.2.10). Genes: ENSJHYG00000017717.1 (A0A8C5NTD0)
  orotidine 5'-phosphate + H(+) = UMP + CO2 [RHEA:11596]
  orotidine 5'-phosphate + diphosphate = orotate + 5-phospho-alpha-D-ribose 1-diphosphate [RHEA:10380]
